A KEGG organism pathway
Organism: Pyruvatibacter mobilis (Prokaryotes > Bacteria > Alphaproteobacteria > Pyruvatibacter)
The steps and any description are KEGG's general ones. This genome's genes are matched to them by orthology.

Genes:
- rpsA (HG718_12080): 30S ribosomal protein S1 [K02945]
- rpsB (HG718_07600): 30S ribosomal protein S2 [K02967]
- rpsC (HG718_05100): 30S ribosomal protein S3 [K02982]
- rpsD (HG718_04145): 30S ribosomal protein S4 [K02986]
- rpsE (HG718_05155): 30S ribosomal protein S5 [K02988]
- rpsF (HG718_08285): 30S ribosomal protein S6 [K02990]
- rpsG (HG718_05050): 30S ribosomal protein S7 [K02992]
- rpsH (HG718_05140): 30S ribosomal protein S8 [K02994]
- rpsI (HG718_06035): 30S ribosomal protein S9 [K02996]
- rpsJ (HG718_05065): 30S ribosomal protein S10 [K02946]
- rpsK (HG718_05185): 30S ribosomal protein S11 [K02948]
- HG718_05045: 30S ribosomal protein S12 [K02950]
- rpsM (HG718_05180): 30S ribosomal protein S13 [K02952]
- rpsN (HG718_05135): 30S ribosomal protein S14 [K02954]
- rpsO (HG718_13105): 30S ribosomal protein S15 [K02956]
- rpsP (HG718_14690): 30S ribosomal protein S16 [K02959]
- rpsQ (HG718_05115): 30S ribosomal protein S17 [K02961]
- HG718_08290: 30S ribosomal protein S18 [K02963]
- rpsS (HG718_05090): 30S ribosomal protein S19 [K02965]
- rpsT (HG718_12965): 30S ribosomal protein S20 [K02968]
- HG718_01810: 30S ribosomal protein S21 [K02970]
- rplA (HG718_05015): 50S ribosomal protein L1 [K02863]
- rplB (HG718_05085): 50S ribosomal protein L2 [K02886]
- rplC (HG718_05070): 50S ribosomal protein L3 [K02906]
- rplD (HG718_05075): 50S ribosomal protein L4 [K02926]
- rplE (HG718_05130): 50S ribosomal protein L5 [K02931]
- rplF (HG718_05145): 50S ribosomal protein L6 [K02933]
- rplL (HG718_05025): 50S ribosomal protein L7/L12 [K02935]
- rplI (HG718_08300): 50S ribosomal protein L9 [K02939]
- rplJ (HG718_05020): 50S ribosomal protein L10 [K02864]
- rplK (HG718_05010): 50S ribosomal protein L11 [K02867]
- rplM (HG718_06030): 50S ribosomal protein L13 [K02871]
- rplN (HG718_05120): 50S ribosomal protein L14 [K02874]
- HG718_05165: 50S ribosomal protein L15 [K02876]
- rplP (HG718_05105): 50S ribosomal protein L16 [K02878]
- rplQ (HG718_05195): 50S ribosomal protein L17 [K02879]
- rplR (HG718_05150): 50S ribosomal protein L18 [K02881]
- rplS (HG718_14705): 50S ribosomal protein L19 [K02884]
- rplT (HG718_12375): 50S ribosomal protein L20 [K02887]
- rplU (HG718_15040): 50S ribosomal protein L21 [K02888]
- rplV (HG718_05095): 50S ribosomal protein L22 [K02890]
- HG718_05080: 50S ribosomal protein L23 [K02892]
- rplX (HG718_05125): 50S ribosomal protein L24 [K02895]
- HG718_02725: 50S ribosomal protein L25/general stress protein Ctc [K02897]
- rpmA (HG718_15035): 50S ribosomal protein L27 [K02899]
- rpmB (HG718_00905): 50S ribosomal protein L28 [K02902]
- rpmC (HG718_05110): 50S ribosomal protein L29 [K02904]
- rpmD (HG718_05160): 50S ribosomal protein L30 [K02907]
- rpmE (HG718_01900): 50S ribosomal protein L31 [K02909]
- HG718_00115: 50S ribosomal protein L32 [K02911]
- rpmG (HG718_05425): 50S ribosomal protein L33 [K02913]
- rpmH (HG718_12665): 50S ribosomal protein L34 [K02914]
- rpmI (HG718_12370): 50S ribosomal protein L35 [K02916]
- rpmJ (HG718_01710): 50S ribosomal protein L36 [K02919]
- HG718_01120: 16S ribosomal RNA [K01977]
- HG718_01135: 23S ribosomal RNA [K01980]
- rrf (HG718_01140): 5S ribosomal RNA [K01985]

The pathway described above: Ribosome - Pyruvatibacter mobilis
KEGG pathway pmob03010
Class: Genetic Information Processing > Translation
